4,5-dichlorocatechol degradation in Corynebacterium pseudopelargi
Subsystem of Corynebacterium-Pseudopelargi (paromita98/RECONSTRUCTION-OF-GENOME-SCALE-METABOLIC-MODEL), a genome-scale metabolic model of Corynebacterium pseudopelargi. It holds 3 reactions and 5 genes.

- H+ + NADH + Maleylacetate → NAD + 3-Oxoadipate in the cytosol. 3-oxoadipate:NAD+ oxidoreductase (EC 1.3.1.32), encoded by NZ_CP033898_1_149872_148388 or NZ_CP033898_1_1668525_1667101 or NZ_CP033898_1_1733882_1732407 or NZ_CP033898_1_1740717_1742171 or NZ_CP033898_1_743720_742254.
- H+ + NADPH + Maleylacetate → NADP + 3-Oxoadipate in the cytosol. 3-oxoadipate:NADP+ oxidoreductase (EC 1.3.1.32), encoded by NZ_CP033898_1_149872_148388 or NZ_CP033898_1_1668525_1667101 or NZ_CP033898_1_1733882_1732407 or NZ_CP033898_1_1740717_1742171 or NZ_CP033898_1_743720_742254.
- H+ + NADH + 5-Methylmaleylacetate → NAD + 2-Methyl-3-oxoadipate in the cytosol. maleylacetate reductase (EC 1.3.1.32), encoded by NZ_CP033898_1_149872_148388 or NZ_CP033898_1_1668525_1667101 or NZ_CP033898_1_1733882_1732407 or NZ_CP033898_1_1740717_1742171 or NZ_CP033898_1_743720_742254.